Organism: Zea mays CML247
Source: MaizeGDB_E2P2_CML247 E2P2 pathway table (computationally predicted pathway/genome database)

Steps:
1. H+ + L-serine => ethanolamine + CO2 (EC 4.1.1)
   no enzyme is linked to this step in the database
2. ethanolamine + ATP => H+ + O-phosphoethanolamine + ADP (EC 2.7.1.82)
   enzyme: ethanolamine kinase, encoded by Zm00023ab028350, Zm00023ab103070, Zm00023ab159110, Zm00023ab302770, Zm00023ab323670, Zm00023ab347580
3. H+ + O-phosphoethanolamine + CTP => CDP-ethanolamine + diphosphate (EC 2.7.7.14)
   enzyme: ethanolamine-phosphate cytidylyltransferase, encoded by Zm00023ab096830, Zm00023ab201170, Zm00023ab452400
4. a 1,2-diacyl-sn-glycerol + CDP-ethanolamine => a phosphatidylethanolamine + CMP + H+ (EC 2.7.8.1)
   enzyme: ethanolaminephosphotransferase, encoded by Zm00023ab236760, Zm00023ab287320

Genes (11): Zm00023ab028350, Zm00023ab103070, Zm00023ab159110, Zm00023ab302770, Zm00023ab323670, Zm00023ab347580, Zm00023ab096830, Zm00023ab201170, Zm00023ab452400, Zm00023ab236760, Zm00023ab287320

This is the pathway phosphatidylethanolamine biosynthesis II

Identifier: PWY4FS-6
Synonyms: Kennedy pathway
Pathway class: Phosphatidylethanolamine Biosynthesis
Evidence in the reference record: computational

Summary (from the reference record of this pathway):
Phospholipids are the major structural components of biological membranes in plants, animals, and yeasts. In plants, phospholipids predominate extra-chloroplast membranes including the plasma membrane, mitochondria membrane, endoplasmic reticulum, and microsomal membrane, with phosphatidylcholine and phosphatidylethanolamine being the major constituents. Phospholipids are mostly synthesized in the endoplasmic reticulum membrane. Once synthesized, they are transported to other phospholipid containing membranes. There are at least three different pathways contribute to phosphatidylethanolamine biosynthesis, the decarboxylation pathway (phosphatidylserine and phosphatidylethanolamine biosynthesis I), the phosphoethanolamine transfer pathway (depicted here), and the base (head group) exchange reaction (a phosphatidylethanolamine + L-serine <=> a phosphatidylserine + ethanolamine). The phosphoethanolamine transfer pathway (this one) is believed to be the major pathway in phosphatidylserine biosynthesis.
